Clusters of the STRING functional association network
Organism: Ornithorhynchus anatinus

Mixed, incl. Scavenger receptor Cys-rich, and Lung-associated mesenchyme development: F6VC89_ORNAN, EGFLAM, F7CVB0_ORNAN, F6SRU6_ORNAN, F6TEB0_ORNAN, F7AGL8_ORNAN, F6PTP4_ORNAN, PLA2R1, CORIN, SVEP1, F6W2X4_ORNAN, HOMEZ, TMPRSS7, F7F6J2_ORNAN, F6SW42_ORNAN, LOX, F6TZP1_ORNAN, F6T7B5_ORNAN, LRIT1, SSC5D, F6UK30_ORNAN, F7B6Z6_ORNAN, PTK7, F7EDC8_ORNAN, F7ECS3_ORNAN, F7G777_ORNAN, F7EZX0_ORNAN, F7EQM0_ORNAN, HGFAC, F6YTJ8_ORNAN, F6SIR3_ORNAN, F6SE73_ORNAN, K7E7F8_ORNAN, MRC2, K7E8P7_ORNAN, K7EAV9_ORNAN, K7ED27_ORNAN, MRC1-2
Mixed, incl. Scavenger receptor Cys-rich, and Lung-associated mesenchyme development: F6VC89_ORNAN, EGFLAM, F7CVB0_ORNAN, F6TEB0_ORNAN, F7AGL8_ORNAN, PLA2R1, CORIN, SVEP1, F6W2X4_ORNAN, HOMEZ, TMPRSS7, F7F6J2_ORNAN, F6SW42_ORNAN, LOX, F6TZP1_ORNAN, F6T7B5_ORNAN, LRIT1, SSC5D, F6UK30_ORNAN, F7B6Z6_ORNAN, PTK7, F7ECS3_ORNAN, F7G777_ORNAN, F7EZX0_ORNAN, HGFAC, F6SIR3_ORNAN, F6SE73_ORNAN, K7E7F8_ORNAN, MRC2, K7E8P7_ORNAN, K7EAV9_ORNAN, K7ED27_ORNAN, MRC1-2
Mixed, incl. Scavenger receptor Cys-rich, and Lung-associated mesenchyme development: F6VC89_ORNAN, EGFLAM, F7CVB0_ORNAN, F7AGL8_ORNAN, CORIN, SVEP1, F6W2X4_ORNAN, HOMEZ, TMPRSS7, F7F6J2_ORNAN, F6SW42_ORNAN, LOX, F6T7B5_ORNAN, LRIT1, SSC5D, F6UK30_ORNAN, F7B6Z6_ORNAN, PTK7, F7G777_ORNAN, F7EZX0_ORNAN, HGFAC, F6SIR3_ORNAN, F6SE73_ORNAN, K7E7F8_ORNAN, K7EAV9_ORNAN, K7ED27_ORNAN
Mixed, incl. Lung-associated mesenchyme development, and Regulation of renal sodium excretion: EGFLAM, F7AGL8_ORNAN, CORIN, SVEP1, HOMEZ, TMPRSS7, F7F6J2_ORNAN, F6SW42_ORNAN, LRIT1, SSC5D, F6UK30_ORNAN, F7B6Z6_ORNAN, PTK7, F7G777_ORNAN, F7EZX0_ORNAN, HGFAC, F6SIR3_ORNAN, K7E7F8_ORNAN, K7EAV9_ORNAN, K7ED27_ORNAN
Mixed, incl. Lung-associated mesenchyme development, and Regulation of renal sodium excretion: EGFLAM, F7AGL8_ORNAN, SVEP1, F7F6J2_ORNAN, F6SW42_ORNAN, F6UK30_ORNAN, PTK7, F7G777_ORNAN, HGFAC, F6SIR3_ORNAN, K7E7F8_ORNAN, K7EAV9_ORNAN, K7ED27_ORNAN
Lung-associated mesenchyme development, and Fibronectin type I domain: F7AGL8_ORNAN, F7F6J2_ORNAN, F6SW42_ORNAN, PTK7, HGFAC
Chondroitin sulfate metabolic process, and HYR domain: EGFLAM, SVEP1, F6UK30_ORNAN, F7G777_ORNAN, F6SIR3_ORNAN, K7E7F8_ORNAN
Lysyl oxidase, and SRCR domain: F6VC89_ORNAN, F7CVB0_ORNAN, F6W2X4_ORNAN, LOX, F6T7B5_ORNAN
Mixed, incl. Positive regulation of dendritic cell cytokine production, and SDE2-like, C-terminal domain: PRKRIP1, F7CUX7_ORNAN, F7FBJ8_ORNAN, SDE2, C9orf78, F7E8Z4_ORNAN, FAM50A, DDX50, ENSOANP00000021899, K7E775_ORNAN, K7EGD2_ORNAN, FAM32A
Mixed, incl. Regulation of podocyte apoptotic process, and Lectin C-type domain: F6TEB0_ORNAN, PLA2R1, F6TZP1_ORNAN, MRC2, MRC1-2
Scavenger receptor Cys-rich, and C-type lectin (CTL) or carbohydrate-recognition domain (CRD): F6SRU6_ORNAN, F6PTP4_ORNAN, F7EDC8_ORNAN, F7EQM0_ORNAN, F6YTJ8_ORNAN
Mixed, incl. SDE2-like, C-terminal domain, and NF-kappa-B-activating protein: PRKRIP1, SDE2, C9orf78, F7E8Z4_ORNAN, FAM50A, FAM32A
Mixed, incl. Regulation of natural killer cell mediated cytotoxicity, and Natural killer cell receptor-like, C-type lectin-like domain: CUZD1, F6TMP7_ORNAN, F6SRQ0_ORNAN, F6U4T9_ORNAN, F7DHB9_ORNAN, F6T2B7_ORNAN, F7AG47_ORNAN, F6RRR1_ORNAN, F6PGA7_ORNAN, F7FPQ5_ORNAN, F7C8Y2_ORNAN, TREM2, F7G547_ORNAN, F7EE63_ORNAN, F7BST7_ORNAN, F6YLC0_ORNAN, F6QB51_ORNAN, F6VQ79_ORNAN, F7EIB8_ORNAN, F6QZZ0_ORNAN, F6QZQ7_ORNAN, F6Z0B2_ORNAN, F6ZRG9_ORNAN, F6SL34_ORNAN, F6YT68_ORNAN, F6RM93_ORNAN, F6XRC4_ORNAN, LOC100081208, K7ECV6_ORNAN, K7ECX2_ORNAN, K7EHH0_ORNAN
Mixed, incl. Regulation of natural killer cell mediated cytotoxicity, and DAP10 membrane protein: F6TMP7_ORNAN, F6U4T9_ORNAN, F6T2B7_ORNAN, F7AG47_ORNAN, F6RRR1_ORNAN, F6PGA7_ORNAN, F7FPQ5_ORNAN, TREM2, F7G547_ORNAN, F7EE63_ORNAN, F7BST7_ORNAN, F6YLC0_ORNAN, F6QB51_ORNAN, F6VQ79_ORNAN, F7EIB8_ORNAN, F6QZZ0_ORNAN, F6QZQ7_ORNAN, F6Z0B2_ORNAN, F6ZRG9_ORNAN, F6YT68_ORNAN, F6RM93_ORNAN, K7ECV6_ORNAN, K7ECX2_ORNAN, K7EHH0_ORNAN
Mixed, incl. Regulation of natural killer cell mediated cytotoxicity, and DAP10 membrane protein: F6TMP7_ORNAN, F6U4T9_ORNAN, F6T2B7_ORNAN, F7AG47_ORNAN, F6RRR1_ORNAN, F6PGA7_ORNAN, F7FPQ5_ORNAN, TREM2, F7EE63_ORNAN, F7BST7_ORNAN, F6YLC0_ORNAN, F6QB51_ORNAN, F6QZZ0_ORNAN, F6QZQ7_ORNAN, F6ZRG9_ORNAN, F6YT68_ORNAN, K7ECX2_ORNAN, K7EHH0_ORNAN
Regulation of natural killer cell mediated cytotoxicity, and DAP10 membrane protein: F6TMP7_ORNAN, F6U4T9_ORNAN, F6T2B7_ORNAN, F7AG47_ORNAN, F6RRR1_ORNAN, F6PGA7_ORNAN, TREM2, F7EE63_ORNAN, F7BST7_ORNAN, F6QB51_ORNAN, F6QZQ7_ORNAN, F6YT68_ORNAN
DAP10 membrane protein, and Inhibitory MHC class Ib receptor activity: TREM2, F7EE63_ORNAN, F7BST7_ORNAN, F6QB51_ORNAN, F6YT68_ORNAN
Mixed, incl. Inhibitory MHC class Ib receptor activity, and Transthyretin/hydroxyisourate hydrolase: F6TMP7_ORNAN, F6T2B7_ORNAN, F6RRR1_ORNAN, F6PGA7_ORNAN, F6QZQ7_ORNAN
Osteoblast development, and Heme signaling: F7G547_ORNAN, F6VQ79_ORNAN, F7EIB8_ORNAN, F6Z0B2_ORNAN, F6RM93_ORNAN, K7ECV6_ORNAN
Mixed, incl. Scavenger receptor cysteine-rich domain, and CD209-like, C-type lectin-like domain: CUZD1, F6SRQ0_ORNAN, F7DHB9_ORNAN, F6XRC4_ORNAN, LOC100081208
Mixed, incl. Link (Hyaluronan-binding), and Mesenchymal-epithelial cell signaling involved in prostate gland development: ADAMTS1, BCAN, F6PGC1_ORNAN, HAPLN3, F7EQE6_ORNAN, F7F342_ORNAN, TNC, F6TXD5_ORNAN, F6VKW7_ORNAN, HAPLN1, VCAN, F6YKR8_ORNAN, F7CCU6_ORNAN, F6QZP6_ORNAN, F6ZSM2_ORNAN, F6RJP7_ORNAN, NCAN, K7ECX6_ORNAN
Mixed, incl. Link (Hyaluronan-binding), and Mesenchymal-epithelial cell signaling involved in prostate gland development: ADAMTS1, BCAN, F6PGC1_ORNAN, HAPLN3, F7F342_ORNAN, TNC, F6TXD5_ORNAN, HAPLN1, VCAN, F7CCU6_ORNAN, F6ZSM2_ORNAN, NCAN, K7ECX6_ORNAN
Link (Hyaluronan-binding), and Mesenchymal-epithelial cell signaling involved in prostate gland development: ADAMTS1, F6PGC1_ORNAN, TNC, F6TXD5_ORNAN, VCAN, K7ECX6_ORNAN
Link domain, and Sushi: BCAN, HAPLN3, HAPLN1, F6ZSM2_ORNAN, NCAN
Mixed, incl. Urate homeostasis, and Hyaluronan uptake and degradation: F7ENF0_ORNAN, HMMR, F6VSC9_ORNAN, F6RVR2_ORNAN, STAB2, F6YE28_ORNAN, F6SWI6_ORNAN, PRDM2, F6XST0_ORNAN, LYVE1, F7CZZ9_ORNAN, F6TN84_ORNAN, OIT3
Mixed, incl. Urate homeostasis, and CD44 antigen-like: HMMR, F6VSC9_ORNAN, STAB2, F6YE28_ORNAN, F6SWI6_ORNAN, LYVE1, OIT3
Fc receptor signaling pathway, and GPVI-mediated activation cascade: F7ENF0_ORNAN, F6RVR2_ORNAN, PRDM2, F6XST0_ORNAN, F7CZZ9_ORNAN, F6TN84_ORNAN
Mixed, incl. CD20-like family, and Axonal growth stimulation: NGFR, F7EXR3_ORNAN, HHIPL2, HHIPL1, NGF, F6Z724_ORNAN, F6ZNS6_ORNAN, SIGLEC1, MS4A15, F6X9V0_ORNAN, F6WKZ4_ORNAN, F7EAX5_ORNAN, SPN, K7ECM1_ORNAN, LOC103170898
CD20-like family, and Clathrin-dependent endocytosis of virus by host cell: F7EXR3_ORNAN, MS4A15, F6X9V0_ORNAN, F6WKZ4_ORNAN, F7EAX5_ORNAN, K7ECM1_ORNAN, LOC103170898
Mixed, incl. DSCAM interactions, and Nectin/Necl  trans heterodimerization: ZNF395, F6SAL4_ORNAN, F6WYK2_ORNAN, F6WXV0_ORNAN, DSCAM, F6WGY0_ORNAN, F7DCN5_ORNAN, NECTIN3, DSCAML1, F7C2A7_ORNAN, NECTIN1, F6QIS3_ORNAN, F6VXY3_ORNAN, SDCBP, K7E8S9_ORNAN, CD226, K7EBC7_ORNAN, K7ED56_ORNAN, MCAM, ALCAM-2, K7EF44_ORNAN, K7EF58_ORNAN, CD96, NECTIN2
Mixed, incl. Nectin/Necl  trans heterodimerization, and Positive regulation of cell-cell adhesion mediated by cadherin: ZNF395, F6WXV0_ORNAN, F7DCN5_ORNAN, NECTIN3, F7C2A7_ORNAN, NECTIN1, F6QIS3_ORNAN, F6VXY3_ORNAN, CD226, K7EBC7_ORNAN, K7ED56_ORNAN, MCAM, K7EF44_ORNAN, CD96, NECTIN2
Nectin/Necl  trans heterodimerization, and Regulation of natural killer cell cytokine production: F7DCN5_ORNAN, NECTIN3, NECTIN1, CD226, NECTIN2
Vascular wound healing, and Positive regulation of cell-cell adhesion mediated by cadherin: F6WXV0_ORNAN, F6VXY3_ORNAN, K7EBC7_ORNAN, MCAM, K7EF44_ORNAN
DSCAM interactions: F6WYK2_ORNAN, DSCAM, F6WGY0_ORNAN, DSCAML1, K7E8S9_ORNAN, K7EF58_ORNAN
N6-methyladenosine-containing RNA binding, and E3 ligase, CCCH-type zinc finger: F7DHX8_ORNAN, F6Q7U6_ORNAN, YTHDC2, DHX57, K7E9Y1_ORNAN
SERine  Proteinase INhibitors, and Fibrinolysis: F6RGU4_ORNAN, PLAT, SERPINC1, F7B581_ORNAN, AMBP, SERPINE2, PLAU, F6R246_ORNAN, FGB, FGA, FGG, TTR, LOC100090895, F6Q6C5_ORNAN, F7G7M6_ORNAN, F6SXY3_ORNAN, F6SWD3_ORNAN, SERPINB2, SERPINF2, F6SYQ0_ORNAN, F7DMU0_ORNAN, LOC100080411, F7A627_ORNAN, HPX, F7DVS8_ORNAN, GC, F7BEU3_ORNAN, AHSG, SERPINB7, F6VEH8_ORNAN, SERPINI2, SERPINE1, K7EDF5_ORNAN
Mixed, incl. Fibrinolysis, and Serum albumin: F6RGU4_ORNAN, SERPINC1, F7B581_ORNAN, AMBP, FGB, FGA, FGG, TTR, F7G7M6_ORNAN, F6SXY3_ORNAN, SERPINF2, HPX, F7DVS8_ORNAN, GC, F7BEU3_ORNAN, AHSG, K7EDF5_ORNAN
Mixed, incl. Fibrinolysis, and Fibrinogen complex: F6RGU4_ORNAN, SERPINC1, F7B581_ORNAN, AMBP, FGB, FGA, FGG, F7G7M6_ORNAN, F6SXY3_ORNAN, SERPINF2, HPX, AHSG
Fibrinogen alpha/beta chain family, and Cytolysis by host of symbiont cells: SERPINC1, F7B581_ORNAN, FGB, FGA, FGG
Dissolution of Fibrin Clot, and SERine  Proteinase INhibitors: PLAT, SERPINE2, PLAU, F6R246_ORNAN, F6Q6C5_ORNAN, SERPINB2, F7DMU0_ORNAN, F7A627_ORNAN, SERPINB7, F6VEH8_ORNAN, SERPINI2, SERPINE1
